XMP biosynthesis via de novo pathway in Nocardioides antri

Class: Purine metabolism. Proteins placed by automatic annotation (unreviewed entries).

Sub-pathway: XMP from IMP
Step 1 of 1: IMP dehydrogenase (EC 1.1.1.205). Genes: guaB (F0U47_07320, A0A5B1M3R8)
  IMP + NAD(+) + H2O = XMP + NADH + H(+) [RHEA:11708]
